# Homologous recombination - Syntrophotalea acetylenica
KEGG pathway pace03440
Organism: Syntrophotalea acetylenica (Prokaryotes > Bacteria > Thermodesulfobacteriota > Syntrophotalea)
Genes are placed on KEGG's reference pathway by orthology. The organism may not use every step.
Class: Genetic Information Processing > Replication and repair

Homologous recombination (HR) is essential for the accurate repair of DNA double-strand breaks (DSBs), potentially lethal lesions. HR takes place in the late S-G2 phase of the cell cycle and involves the generation of a single-stranded region of DNA, followed by strand invasion, formation of a Holliday junction, DNA synthesis using the intact strand as a template, branch migration and resolution. It is investigated that RecA/Rad51 family proteins play a central role. The breast cancer susceptibility protein Brca2 and the RecQ helicase BLM (Bloom syndrome mutated) are tumor suppressors that maintain genome integrity, at least in part, through HR.

[Genes]
- A6070_08190: single-stranded-DNA-specific exonuclease RecJ [K07462; EC 3.1.-.-]
- A6070_10610: single-stranded DNA-binding protein [K03111]
- A6070_12495: single-stranded DNA-binding protein [K03111]
- A6070_00505: hypothetical protein [K03629]
- A6070_12730: hypothetical protein [K03584]
- A6070_01590: recombination protein RecR [K06187]
- A6070_03300: DNA recombination/repair protein RecA [K03553]
- A6070_12755: DNA polymerase I [K02335; EC 2.7.7.7]
- A6070_03715: Holliday junction DNA helicase RuvA [K03550]
- A6070_03720: crossover junction endodeoxyribonuclease RuvC [K01159; EC 3.1.21.10]
- A6070_07215: ATP-dependent DNA helicase RecG [K03655; EC 5.6.2.4]
- dnaE (A6070_09165): DNA polymerase III subunit alpha [K02337; EC 2.7.7.7]
- A6070_00510: DNA polymerase III subunit beta [K02338; EC 2.7.7.7]
- A6070_01580: DNA polymerase III subunit gamma/tau [K02343; EC 2.7.7.7]
- A6070_05800: DNA polymerase III subunit delta [K02340; EC 2.7.7.7]
- A6070_06665: DNA polymerase III subunit delta' [K02341; EC 2.7.7.7]
- A6070_02355: DNA polymerase III subunit epsilon [K02342; EC 2.7.7.7]
- A6070_07430: DNA polymerase III subunit chi [K02339; EC 2.7.7.7]
- A6070_11760: primosomal protein N' [K04066; EC 5.6.2.4]
